Type II secretion/Type IV pili in Parazoarcus communis TSPY31

Genome GCF_003111645.1 (Betaproteobacteria); 23 of 27 orthologous groups present.

- FimT, Type IV pilus assembly protein FimT or FimU (COG4970): CEW83_RS19410 (WP_159099507.1, 146 aa)
- GspC, Type II secretion system/type IV pili GspC/PulC/PilP protein, contains PDZ domain (COG3031): CEW83_RS01470 (WP_108947760.1, 166 aa)
- GspD, Type II/type III secretion systems/type IV pilus secretin GspD/PulD/PilQ/YscC/InvG/EscC/HrcC,GspD/ SctC family (COG1450): CEW83_RS01465 (WP_108947759.1, 702 aa), CEW83_RS10900 (WP_234418774.1, 529 aa)
- GspE, Type II secretion system/type IV pilus assembly ATPase GspE/PulE/PilB (COG2804): CEW83_RS01460 (WP_108951123.1, 487 aa), CEW83_RS10635 (WP_108949318.1, 570 aa), CEW83_RS10730 (WP_108949335.1, 783 aa), CEW83_RS10905 (WP_108949365.1, 578 aa)
- GspF, Type II secretion system/type IV pilus membrane platform protein GspF/PulF/PilC (COG1459): CEW83_RS01455 (WP_108947758.1, 400 aa), CEW83_RS10640 (WP_108949319.1, 412 aa), CEW83_RS10910 (WP_108949366.1, 402 aa)
- GspL, Type II secretion system/type IV pilus alignment protein GspL/PulL/PilM (COG4972): CEW83_RS12505 (WP_108949638.1, 358 aa)
- GspM, Type II secretion system/type IV pilus alignment protein GspM/PulM/PilN (COG3166): CEW83_RS12500 (WP_108949637.1, 193 aa)
- GspN, Type II secretion system protein GspN/PulN (COG6001): CEW83_RS01415 (WP_108947751.1, 245 aa)
- GspO, Type II secretion system/type IV prepilin peptidase GspO/PulO/PilD (COG1989): CEW83_RS10645 (WP_108949320.1, 283 aa)
- GspO, Type II secretion system/type IV prepilin peptidase GspO/PulO/PilD (COG2165): CEW83_RS01440 (WP_108947756.1, 130 aa), CEW83_RS01445 (WP_108947757.1, 174 aa), CEW83_RS01450 (WP_108951122.1, 153 aa), CEW83_RS10935 (WP_108949371.1, 232 aa), CEW83_RS10940 (WP_108949372.1, 218 aa)
- ComE, Type II secretion system/DNA uptake membrane channel ComE/HofQ (COG4796): CEW83_RS12485 (WP_108949634.1, 701 aa)
- PulJ, Type II secretion system protein PulJ/XcpW (COG4795): CEW83_RS01435 (WP_108947755.1, 199 aa)
- PilO, Type II secretion system/type IV pilus alignment protein PilO (COG3167): CEW83_RS12495 (WP_108949636.1, 224 aa)
- FimV, Type IV pilus assembly protein FimV (COG3170): CEW83_RS00420 (WP_108947580.1, 1015 aa), CEW83_RS10765 (WP_108949341.1, 634 aa)
- PilA, Type IV pilus major pilin PilA (COG4969): CEW83_RS21585 (WP_108949577.1, 145 aa)
- PilE, Type IV pilus minor pilin/pseudopilin PilE (COG4968): CEW83_RS19435 (WP_108950833.1, 135 aa)
- PilF, Type IV pilus assembly pilotin PilF, contains TPR repeats (COG3063): CEW83_RS10430 (WP_234418766.1, 934 aa), CEW83_RS12000 (WP_159099451.1, 935 aa), CEW83_RS19055 (WP_108950767.1, 269 aa)
- PilJ, PilJ domain of type IV pilus chemoreceptor PilJ (COG6004): CEW83_RS13300 (WP_108949776.1, 707 aa)
- PilT, Type IV pilus retraction ATPase PilT/PilU (COG2805): CEW83_RS13360 (WP_108949787.1, 347 aa)
- PilV, Type IV pilus minor pilin/pseudopilin PilV (COG4967): CEW83_RS19415 (WP_108950830.1, 154 aa)
- PilW, Type IV pilus minor pilin/pseudopilin PilW (COG4966): CEW83_RS19420 (WP_234419102.1, 342 aa)
- PilX, Type IV pilus assembly protein PilX (COG4726): CEW83_RS19425 (WP_234418914.1, 185 aa)
- PilY1, Type IV pilus tip-associated adhesin PilY1 (COG3419): CEW83_RS19430 (WP_108950832.1, 1415 aa)
Not found in this genome: EpsS (COG6003), GspS (COG6002), PilX2 (COG6006), PilY2 (COG6005)
